Cationic antimicrobial peptide (CAMP) resistance - Fervidibacter sacchari
KEGG pathway fsh01503
Organism: Fervidibacter sacchari (Prokaryotes > Bacteria > Bacteria incertae sedis > Fervidibacter)
The steps and any description are KEGG's general ones. This genome's genes are matched to them by orthology.
Class: Human Diseases > Drug resistance: antimicrobial

Cationic antimicrobial peptides (CAMPs) play an important role in host defense against microbial infection and are key components of the innate immune response. These are found among all classes of life ranging from prokaryotes to humans. In addition to the natural peptides, thousands of synthetic variants have been produced. CAMPs weaken the integrity of the bacterial inner and outer membranes and subsequently kill bacterial cells. On the other hand, bacteria have developed a number of mechanisms against CAMPs. These resistance mechanisms include decreased affinity to CAMPs by substitution of anionic cell surface constituents with cationic molecules; biosynthesis and crosslinking of cell envelope components; external trapping mechanisms that bind or neutralize the CAMPs by direct secretion of proteins, or the release of CAMPs binding molecules from the host cell surface; membrane efflux pumps; and production of peptidases.

## Interactions and regulation (reference wiring, genes placed by orthology)
* lpxA activates KDO2-lipid A.

## Genes
* Q2T83_15595: N-acetylmuramoyl-L-alanine amidase [K01448; EC 3.5.1.28]
* Q2T83_11760: Do family serine endopeptidase [K04771; EC 3.4.21.107]
* Q2T83_01590: TolC family protein [K12340]
* Q2T83_09415: TolC family protein [K12340]
* lpxA (Q2T83_11800): acyl-ACP--UDP-N-acetylglucosamine O-acyltransferase [K00677; EC 2.3.1.129]
